Organism: Vaccinium macrocarpon
Source: MapMan bin assignment (PLAZA 5.0)

Genes assigned to this bin (1):
- vmacro12432

MapMan bin: Lipid metabolism > lipid degradation > fatty acid degradation > glyoxylate cycle > citrate synthase
Identifier: 5.7.3.6.1
Parent bin: Lipid metabolism > lipid degradation > fatty acid degradation > glyoxylate cycle
